Organism: Anthoceros agrestis
Source: MapMan bin assignment (PLAZA 5.0)

Genes assigned to this bin (2):
- AagrBONN_evm.TU.Sc2ySwM_228.735
- AagrBONN_evm.TU.Sc2ySwM_228.691

MapMan bin: Protein biosynthesis > ribosome biogenesis > large ribosomal subunit (LSU) > LSU proteome > component RPL18a
Identifier: 17.1.2.1.19
Parent bin: Protein biosynthesis > ribosome biogenesis > large ribosomal subunit (LSU) > LSU proteome
